# RNA processing > pre-mRNA splicing > U12-type-intron-specific minor spliceosome > splicing factor (RBM48)

Organism: Oryza brachyantha
Source: MapMan bin assignment (PLAZA 5.0)

Genes assigned to this bin (1):
- LOC102722696 (RNA-binding protein 48-like)

Identifier: 16.2.4.4
Parent bin: RNA processing > pre-mRNA splicing > U12-type-intron-specific minor spliceosome
